Carbohydrate metabolism > starch metabolism > biosynthesis > starch synthase activities > starch synthase (SSIV)
Solanum lycopersicum, MapMan bin assignment (MapMan store resource 539)

Identifier: 3.2.2.4.4
Parent bin: Carbohydrate metabolism > starch metabolism > biosynthesis > starch synthase activities

Genes assigned to this bin (1):
- LOC100316881 (starch synthase IV)
